Adenosylcobalamin biosynthesis in Alteromonas portus

Class: Cofactor biosynthesis. Proteins placed by automatic annotation (unreviewed entries).

Sub-pathway: adenosylcobalamin from cob(II)yrinate a,c-diamide
Step 2 of 7: corrinoid adenosyltransferase (EC 2.5.1.17). Genes: E5672_05045 (A0A4V5NNK8)
  2 cob(II)yrinate a,c diamide + reduced [electron-transfer flavoprotein] + 2 ATP = 2 adenosylcob(III)yrinate a,c-diamide + 2 triphosphate + oxidized [electron-transfer flavoprotein] + 3 H(+) [RHEA:11528]
  2 cob(II)alamin + reduced [electron-transfer flavoprotein] + 2 ATP = 2 adenosylcob(III)alamin + 2 triphosphate + oxidized [electron-transfer flavoprotein] + 3 H(+) [RHEA:28671]

Sub-pathway: precorrin-2 from uroporphyrinogen III
Step 1 of 1: uroporphyrinogen-III C-methyltransferase (EC 2.1.1.107); precorrin-2 dehydrogenase (EC 1.3.1.76); sirohydrochlorin ferrochelatase (EC 4.99.1.4). Genes: cobA (E5672_00280, A0A4U0ZGM7)
  uroporphyrinogen III + 2 S-adenosyl-L-methionine = precorrin-2 + 2 S-adenosyl-L-homocysteine + H(+) [RHEA:32459]
  precorrin-2 + NAD(+) = sirohydrochlorin + NADH + 2 H(+) [RHEA:15613]
  siroheme + 2 H(+) = sirohydrochlorin + Fe(2+) [RHEA:24360]

Not placed at a step:
Other members. Genes: E5672_09020 (A0A4U0ZJF3)
